Chlorella Ohadii GEM (fayazsoleymani/c_ohadii_GEM): phenylpropanoid biosynthesis
Organism: Chlorella ohadii
6 reactions and 9 genes.

reaction | equation | compartment | EC | gene rule | PMID
caffeoyl-CoA O-methyltransferase;caffeoyl-CoA-O-methyltransferase;caffeoyl-CoA 3-O-methyltransferase;caffeoyl-CoA 3-O methyltransferase | (E)-caffeoyl-CoA + S-adenosyl-L-methionine → S-adenosyl-L-homocysteine + feruloyl-CoA + H+ | cytoplasm | 2.1.1.104 | KAI7843197.1 | -
feruloyl coenzyme A reductase;cinnamoyl-CoA reductase | feruloyl-CoA + NADPH + H+ → CoA + coniferaldehyde + NADP+ | cytoplasm | 1.2.1.44 | KAI7838215.1 or KAI7843560.1 | -
sinapyl alcohol dehydrogenase | NADPH + sinapaldehyde + H+ → NADP+ + sinapyl alcohol | cytoplasm | 1.1.1.195 | KAI7844740.1 | -
4-coumarate coenzyme A ligase;4-coumarate:CoA ligase;4-coumarate-CoA ligase;4-coumaroyl-CoA synthetase;4-coumarate--CoA ligase | CoA + 4-coumarate + ATP → AMP + (E)-4-coumaroyl-CoA + diphosphate | cytoplasm | 6.2.1.12 | KAI7846029.1 or KAI7840018.1 or KAI7843602.1 or KAI7843215.1 | -
coumaryl alcohol dehydrogenase | 4-coumaraldehyde + NADPH + H+ → 4-coumaryl alcohol + NADP+ | cytoplasm | 1.1.1.195 | KAI7835473.1 or KAI7844740.1 | -
coumaroyl coenzyme A reductase_endoplasmicReticulum | H+ + NADPH + (E)-4-coumaroyl-CoA → NADP+ + CoA + 4-coumaraldehyde | endoplasmicReticulum | 1.2.1.44 | KAI7838215.1 or KAI7843560.1 | -